# Coenzyme metabolism > prenylquinone biosynthesis > solanesyl diphosphate synthase activities

Organism: Trochodendron aralioides
Source: MapMan bin assignment (PLAZA 5.0)

Coenzyme metabolism > prenylquinone biosynthesis > solanesyl diphosphate synthase activities > solanesyl diphosphate synthase (SPS1/2) (2):
- TAR627G1108
- TAR629G1663

Coenzyme metabolism > prenylquinone biosynthesis > solanesyl diphosphate synthase activities > trans-long-chain prenyl diphosphate synthase (PPPS) (1):
TAR624G0447

Identifier: 7.8.2
Parent bin: Coenzyme metabolism > prenylquinone biosynthesis
Child terms with annotated genes: Coenzyme metabolism > prenylquinone biosynthesis > solanesyl diphosphate synthase activities > solanesyl diphosphate synthase (SPS1/2) (2); Coenzyme metabolism > prenylquinone biosynthesis > solanesyl diphosphate synthase activities > trans-long-chain prenyl diphosphate synthase (PPPS) (1)
